# Cell cycle organisation > mitosis and meiosis > metaphase to anaphase transition > Anaphase-Promoting Complex/Cyclosome (APC/C)-dependent ubiquitination > activator protein (CDC20)

Organism: Phyllostachys edulis
Source: MapMan bin assignment (PLAZA 5.0)

Genes assigned to this bin (4):
PH02Gene03774 PH02Gene10201 PH02Gene08773 PH02Gene12792

Identifier: 13.3.3.1.4
Parent bin: Cell cycle organisation > mitosis and meiosis > metaphase to anaphase transition > Anaphase-Promoting Complex/Cyclosome (APC/C)-dependent ubiquitination
